A KEGG organism pathway
Organism: Planococcus halocryophilus (Prokaryotes > Bacteria > Bacilli > Planococcus)
Genes are placed on KEGG's reference pathway by orthology. The organism may not use every step.

Reaction sequence 1:
Step 1: D-Glucose 1-phosphate => dTDP-glucose. dTTP + D-Glucose 1-phosphate <=> Diphosphate + dTDP-glucose (R02328, EC 2.7.7.24). Catalysed by glucose-1-phosphate thymidylyltransferase: BBI08_08590, BBI08_08860.
Step 2: dTDP-glucose => dTDP-4-oxo-6-deoxy-D-glucose. dTDP-glucose <=> dTDP-4-oxo-6-deoxy-D-glucose + H2O (R06513, EC 4.2.1.46). Catalysed by dTDP-glucose 4,6-dehydratase: BBI08_08585, BBI08_08845, BBI08_08955.
Step 3: dTDP-4-oxo-6-deoxy-D-glucose <=> dTDP-4-dehydro-beta-L-rhamnose (R06514, EC 5.1.3.13). Catalysed by dTDP-4-dehydrorhamnose 3,5-epimerase: BBI08_08855.
Step 4: dTDP-4-dehydro-beta-L-rhamnose => dTDP-L-rhamnose. dTDP-L-rhamnose + NADP+ <=> dTDP-4-dehydro-beta-L-rhamnose + NADPH + H+ (R02777, EC 1.1.1.133). Catalysed by dTDP-4-dehydrorhamnose reductase: BBI08_08850.

Reaction sequence 2:
Step 1: GDP-mannose => GDP-4-dehydro-6-deoxy-D-mannose. GDP-mannose <=> GDP-4-dehydro-6-deoxy-D-mannose + H2O (R00888, EC 4.2.1.47). Catalysed by GDPmannose 4,6-dehydratase: BBI08_08565.
Step 2: GDP-4-dehydro-6-deoxy-D-mannose => GDP-L-fucose. GDP-L-fucose + NADP+ <=> GDP-4-dehydro-6-deoxy-D-mannose + NADPH + H+ (R05692, EC 1.1.1.271). Catalysed by GDP-L-fucose synthase: BBI08_08570.

Reaction sequence 3:
Step 1: UDP-N-acetyl-alpha-D-glucosamine => UDP-2-acetamido-4-dehydro-2,6-dideoxyglucose. UDP-N-acetyl-alpha-D-glucosamine <=> UDP-2-acetamido-4-dehydro-2,6-dideoxyglucose + H2O (R10266, EC 4.2.1.135). Catalysed by UDP-N-acetylglucosamine 4,6-dehydratase: BBI08_08915.
Step 2: UDP-2-acetamido-4-dehydro-2,6-dideoxyglucose => UDP-2-acetamido-4-amino-2,4,6-trideoxy-D-galactose. UDP-2-acetamido-4-dehydro-2,6-dideoxyglucose + L-Glutamate <=> UDP-2-acetamido-4-amino-2,4,6-trideoxy-D-galactose + 2-Oxoglutarate (R13442, EC 2.6.1.-). Catalysed by UDP-4-amino-4,6-dideoxy-N-acetyl-beta-L-altrosamine / UDP-2-acetamido-4-dehydro-2,6-dideoxyglucose transaminase: BBI08_08910.

Reaction sequence 4 (genes listed for only part of it):
Step 1: UDP-N-acetyl-alpha-D-glucosamine => UDP-N-acetyl-2-amino-2-deoxy-D-glucuronate. UDP-N-acetyl-alpha-D-glucosamine + 2 NAD+ + H2O <=> UDP-N-acetyl-2-amino-2-deoxy-D-glucuronate + 2 NADH + 2 H+ (R00421, EC 1.1.1.136). Catalysed by UDP-N-acetyl-D-glucosamine/UDP-N-acetyl-D-galactosamine dehydrogenase: BBI08_08280.
Step 2: UDP-N-acetyl-2-amino-2-deoxy-D-glucuronate <=> UDP-N-acetyl-D-galactosaminuronic acid. Reaction R08706. No gene is listed for this step.
Step 3: From the substrate of step 1: UDP-N-acetyl-alpha-D-glucosamine => UDP-N-acetyl-D-galactosamine. Reaction R00418. No gene is listed for this step.
Step 4: UDP-N-acetyl-D-galactosamine => UDP-N-acetyl-D-galactosaminuronic acid. UDP-N-acetyl-D-galactosamine + 2 NAD+ + H2O <=> UDP-N-acetyl-D-galactosaminuronic acid + 2 NADH + 2 H+ (R06894, EC 1.1.1.-). Catalysed by UDP-N-acetyl-D-glucosamine/UDP-N-acetyl-D-galactosamine dehydrogenase: BBI08_08280.

Further reactions:
  UDP-glucose => UDP-glucuronate. UDP-glucose + H2O + 2 NAD+ <=> UDP-glucuronate + 2 NADH + 2 H+ (R00286, EC 1.1.1.22). Catalysed by UDPglucose 6-dehydrogenase: BBI08_08525, BBI08_08840.
  UDP-N-acetyl-alpha-D-glucosamine <=> UDP-N-acetyl-D-mannosamine (R00420, EC 5.1.3.14). Catalysed by UDP-N-acetylglucosamine 2-epimerase (non-hydrolysing): BBI08_09245.
  D-Mannose 1-phosphate <=> GDP-mannose. GTP + D-Mannose 1-phosphate <=> Diphosphate + GDP-mannose (R00885, EC 2.7.7.13). Catalysed by mannose-1-phosphate guanylyltransferase: BBI08_08540.
  N-Acetylneuraminate => N-Acetyl-D-mannosamine. N-Acetylneuraminate <=> N-Acetyl-D-mannosamine + Pyruvate (R01811, EC 4.1.3.3). Catalysed by N-acetylneuraminate lyase: BBI08_11340.
  D-Glucose 1-phosphate <=> UDP-glucose. UTP + D-Glucose 1-phosphate <=> Diphosphate + UDP-glucose (R00289, EC 2.7.7.9). Catalysed by UTP--glucose-1-phosphate uridylyltransferase: BBI08_08530, BBI08_08650, BBI08_08830.
  N-Acetyl-alpha-D-glucosamine 1-phosphate => UDP-N-acetyl-alpha-D-glucosamine. UTP + N-Acetyl-alpha-D-glucosamine 1-phosphate <=> Diphosphate + UDP-N-acetyl-alpha-D-glucosamine (R00416, EC 2.7.7.23). Catalysed by bifunctional UDP-N-acetylglucosamine pyrophosphorylase / glucosamine-1-phosphate N-acetyltransferase: BBI08_12750.

Compounds on the reference map, across all species:
UDP-glucose; UDP-N-acetyl-alpha-D-glucosamine; GDP-mannose; D-Glucose 1-phosphate; CMP-N-acetylneuraminate; UDP-glucuronate; D-Ribulose 5-phosphate; UDP-N-acetyl-D-galactosamine; N-Acetylneuraminate; D-Mannose 6-phosphate; GDP-L-fucose; CDP-glucose; D-Mannose 1-phosphate; N-Acetyl-D-mannosamine; dTDP-4-dehydro-beta-L-rhamnose; dTDP-glucose; Ferricytochrome b5; Ferrocytochrome b5; D-Arabinose 5-phosphate; UDP-N-acetyl-D-mannosamine; 3-Deoxy-D-manno-octulosonate; CDP-4-dehydro-6-deoxy-D-glucose; GDP-4-dehydro-6-deoxy-D-mannose; CDP-abequose; UDP-L-rhamnose; UDP-L-iduronate; GDP-6-deoxy-D-talose; GDP-6-deoxy-D-mannose; dTDP-6-deoxy-beta-L-talose; dTDP-L-rhamnose; N-Glycoloyl-neuraminate; CDP-3,6-dideoxy-D-glucose; CDP-3,6-dideoxy-D-mannose; CMP-N-glycoloylneuraminate; UDP-4-dehydro-6-deoxy-D-glucose; CMP-3-deoxy-D-manno-octulosonate; N-Acetyl-D-mannosamine 6-phosphate; dTDP-4-amino-4,6-dideoxy-D-glucose; CDP-4-dehydro-3,6-dideoxy-D-glucose; dTDP-4-amino-4,6-dideoxy-D-galactose; 3-Deoxy-D-manno-octulosonate 8-phosphate; N-Acetyl-alpha-D-glucosamine 1-phosphate; UDP-N-acetyl-2-amino-2-deoxy-D-glucuronate; UDP-2-acetamido-4-dehydro-2,6-dideoxyglucose; UDP-2-acetamido-4-amino-2,4,6-trideoxy-alpha-D-glucose; Sedoheptulose 7-phosphate; dTDP-4-acetamido-4,6-dideoxy-D-glucose; UDP-N-acetyl-D-mannosaminouronate; N-Acetylneuraminate 9-phosphate; ADP-D-glycero-beta-D-manno-heptose; ADP-L-glycero-beta-D-manno-heptose; dTDP-D-fucose; D-glycero-beta-D-manno-Heptose 7-phosphate; D-glycero-beta-D-manno-Heptose 1-phosphate; D-glycero-beta-D-manno-Heptose 1,7-bisphosphate; dTDP-4-oxo-6-deoxy-D-glucose; dTDP-3-oxo-6-deoxy-D-glucose; dTDP-3-amino-3,6-dideoxy-D-glucose; UDP-N-acetyl-D-galactosaminuronic acid; UDP-L-Ara4N; UDP-L-Ara4FN; UDP-L-Ara4O; Undecaprenyl phosphate alpha-L-Ara4FN; Undecaprenyl phosphate alpha-L-Ara4N; CDP-4-dehydro-3,6-dideoxy-D-glucose epimer; CDP-ascarylose; UDP-4-keto-rhamnose; UDP-2,3-diacetamido-2,3-dideoxy-alpha-D-glucuronate; UDP-2,3-diacetamido-2,3-dideoxy-alpha-D-mannuronate; UDP-2-acetamido-2,6-dideoxy-beta-L-arabino-hexos-4-ulose; D-glycero-alpha-D-manno-Heptose 7-phosphate; D-glycero-alpha-D-manno-Heptose 1,7-bisphosphate; D-glycero-alpha-D-manno-Heptose 1-phosphate; GDP-D-glycero-alpha-D-manno-heptose; dTDP-3-amino-3,6-dideoxy-alpha-D-galactopyranose; dTDP-3-dehydro-6-deoxy-alpha-D-galactopyranose; UDP-4-amino-4,6-dideoxy-N-acetyl-beta-L-altrosamine; UDP-2,4-bis(acetamido)-2,4,6-trideoxy-beta-L-altropyranose; 2,4-Bis(acetamido)-2,4,6-trideoxy-beta-L-altropyranose; Pseudaminic acid; CMP-pseudaminic acid; dTDP-3-acetamido-3,6-dideoxy-alpha-D-galactopyranose; UDP-N,N'-diacetylbacillosamine; UDP-2-acetamido-3-amino-2,3-dideoxy-alpha-D-glucuronate; UDP-2-acetamido-2-deoxy-alpha-D-ribo-hex-3-uluronate; dTDP-4-acetamido-4,6-dideoxy-alpha-D-galactose; N,N'-Diacetyllegionaminate; CMP-N,N'-diacetyllegionaminate; 2,4-Diacetamido-2,4,6-trideoxy-D-mannopyranose; GDP-4-dehydro-3,6-dideoxy-alpha-D-mannose; GDP-beta-L-colitose; GDP-4-amino-4,6-dideoxy-alpha-D-mannose; GDP-4-acetamido-4,6-dideoxy-alpha-D-mannose; dTDP-alpha-D-fucofuranose; UDP-2-acetamido-2,6-dideoxy-beta-L-talose; UDP-2-acetamido-2,6-dideoxy-beta-L-lyxo-4-hexulose; UDP-N-acetyl-beta-L-fucosamine; 3-Deoxy-D-glycero-D-galacto-non-2-ulopyranosonate; 3-Deoxy-D-glycero-D-galacto-non-2-ulopyranosonate 9-phosphate; CMP-3-deoxy-D-glycero-D-galacto-non-2-ulopyranosonate; UDP-2-acetamido-2-deoxy-alpha-D-galacturonamide; UDP-2,3-dideoxy-2-acetamido-3-acetamidino-alpha-D-mannuronic acid; UDP-2-acetamido-4-(D-alanylamino)-2,4,6-trideoxy-alpha-D-glucopyranose; UDP-2-acetamido-4-(D-alanylamino)-2,4,6-trideoxy-alpha-D-mannopyranose; 2-Acetamido-4-(D-alanylamino)-2,4,6-trideoxy-D-mannopyranose; 5-N-Acetyl-7-N-(D-alanyl)-legionaminic acid; CMP-5-N-acetyl-7-N-(D-alanyl)-legionaminic acid; UDP-2,4-diacetamido-2,4,6-trideoxy-beta-L-idose; UDP-2,4-diacetamido-2,4,6-trideoxy-beta-L-gulose; 2,4-Diacetamido-2,4,6-trideoxy-beta-L-gulose; 5,7-Diacetamido-3,5,7,9-tetradeoxy-L-glycero-D-galacto-non-2-ulosonic acid; CMP-5,7-diacetamido-3,5,7,9-tetradeoxy-L-glycero-D-galacto-non-2-ulosonic acid; dTDP-3-acetamido-3,6-dideoxy-alpha-D-glucose; UDP-2-acetamido-2,6-dideoxy-alpha-D-galactose; UDP-2-acetamido-2,6-dideoxy-alpha-D-glucose; UDP-2,6-dideoxy-2-acetamidino-beta-L-galactose; UDP-4-amino-4,6-dideoxy-N-acetyl-beta-L-idosamine; GDP-N-formyl-alpha-D-perosamine; UDP-2-acetamido-4-amino-2,4,6-trideoxy-D-galactose; UDP-2-acetamido-2-deoxy-L-altruronic acid; UDP-N-acetyl-alpha-D-xylosamine; UDP-yelosamine

This pathway is O-Antigen nucleotide sugar biosynthesis - Planococcus halocryophilus.
KEGG pathway phc00541
Class: Metabolism > Glycan biosynthesis and metabolism

Modules complete in this genome:
  dTDP-L-Rha biosynthesis, Glc-1P => dTDP-L-Rha (M00793)
  GDP-L-Fuc biosynthesis, GDP-Man => GDP-L-Fuc (M01016)
  UDP-D-FucNAc4N biosynthesis, UDP-GlcNAc => UDP-D-FucNAc4N (M01037)

Related pathways:
  Pentose phosphate pathway; Fructose and mannose metabolism; Amino sugar and nucleotide sugar metabolism
